Lelliottia_amnigena_S37_bc37_testmultiplegenomes (TheMEMOLab/SalmonMicrobialGenomeAtlas_SMGA): Glycerophospholipid metabolism (part 2 of 2)
Organism: Lelliottia amnigena
161 reactions and 34 genes.

- H2O + Phosphatidylglycerophosphate (14-methyl-hexadecanoyl, anteiso-C17) => Phosphatidylglycerol (14-methyl-hexadecanoyl, anteiso-C17) + phosphate in the cytosol. anteisoheptadecanoyl-Phosphatidylglycerophosphate phosphohydrolase, encoded by Lelliottia_amnigena_S37_bc37__testmultiplegenomes.RAST.CDS.4029.
- CDP-1,2-diisotetradecanoylglycerol (12-methyl-tridecanoyl, iso-C14) + Glycerol 3-phosphate => CMP + H+ + Phosphatidylglycerophosphate (12-methyltridecanoyl, iso-C14) in the cytosol. isotetradecanoyl-CDPdiacylglycerolsn-glycerol-3-phosphate 3-phosphatidyltransferase, encoded by Lelliottia_amnigena_S37_bc37__testmultiplegenomes.RAST.CDS.4494 or Lelliottia_amnigena_S37_bc37__testmultiplegenomes.RAST.CDS.4495.
- H2O + Phosphatidylglycerophosphate (12-methyltridecanoyl, iso-C14) => Phosphatidylglycerol (12-methyltridecanoyl, iso-C14) + phosphate in the cytosol. isotetradecanoyl-Phosphatidylglycerophosphate phosphohydrolase, encoded by Lelliottia_amnigena_S37_bc37__testmultiplegenomes.RAST.CDS.4029.
- CDP-1,2-diisopentadecanoylglycerol (13-methyl-tetradecanoyl, iso-C15) + Glycerol 3-phosphate => CMP + H+ + Phosphatidylglycerophosphate (13-methyltetradecanoyl, iso-C15) in the cytosol. isopentadecanoyl-CDPdiacylglycerolsn-glycerol-3-phosphate 3-phosphatidyltransferase, encoded by Lelliottia_amnigena_S37_bc37__testmultiplegenomes.RAST.CDS.4495 or Lelliottia_amnigena_S37_bc37__testmultiplegenomes.RAST.CDS.4494.
- H2O + Phosphatidylglycerophosphate (13-methyltetradecanoyl, iso-C15) => Phosphatidylglycerol (13-methyltetradecanoyl, iso-C15) + phosphate in the cytosol. isopentadecanoyl-Phosphatidylglycerophosphate phosphohydrolase, encoded by Lelliottia_amnigena_S37_bc37__testmultiplegenomes.RAST.CDS.4029.
- CDP-1,2-diisohexadecanoylglycerol (14-methyl-pentadecanoyl, iso-C16) + Glycerol 3-phosphate => CMP + H+ + Phosphatidylglycerophosphate (14-methylpentadecanoyl, iso-C16) in the cytosol. isohexadecanoyl-CDPdiacylglycerolsn-glycerol-3-phosphate 3-phosphatidyltransferase, encoded by Lelliottia_amnigena_S37_bc37__testmultiplegenomes.RAST.CDS.4494 or Lelliottia_amnigena_S37_bc37__testmultiplegenomes.RAST.CDS.4495.
- H2O + Phosphatidylglycerophosphate (14-methylpentadecanoyl, iso-C16) => Phosphatidylglycerol (14-methylpentadecanoyl, iso-C16) + phosphate in the cytosol. isohexadecanoyl-Phosphatidylglycerophosphate phosphohydrolase, encoded by Lelliottia_amnigena_S37_bc37__testmultiplegenomes.RAST.CDS.4029.
- CDP-1,2-diisoheptadecanoylglycerol (15-methyl-hexadecanoyl, iso-C17) + Glycerol 3-phosphate => CMP + H+ + Phosphatidylglycerophosphate (15-methyl-hexadecanoyl, iso-C17) in the cytosol. isoheptadecanoyl-CDPdiacylglycerolsn-glycerol-3-phosphate 3-phosphatidyltransferase, encoded by Lelliottia_amnigena_S37_bc37__testmultiplegenomes.RAST.CDS.4494 or Lelliottia_amnigena_S37_bc37__testmultiplegenomes.RAST.CDS.4495.
- H2O + Phosphatidylglycerophosphate (15-methyl-hexadecanoyl, iso-C17) => Phosphatidylglycerol (15-methyl-hexadecanoyl, iso-C17) + phosphate in the cytosol. isoheptadecanoyl-Phosphatidylglycerophosphate phosphohydrolase, encoded by Lelliottia_amnigena_S37_bc37__testmultiplegenomes.RAST.CDS.4029.
- CDP-1,2-dioctadecanoylglycerol + L-serine => CMP + H+ + phosphatidylserine (dioctadecanoyl, n-C18:0) in the cytosol. Phosphatidylserine syntase (n-C18:0) (EC 2.7.8.8), encoded by Lelliottia_amnigena_S37_bc37__testmultiplegenomes.RAST.CDS.5394.
- H+ + phosphatidylserine (dioctadecanoyl, n-C18:0) => CO2 + phosphatidylethanolamine (dioctadecanoyl, n-C18:0) in the cytosol. Phosphatidylserine decarboxylase (n-C18:0) (EC 4.1.1.65), encoded by Lelliottia_amnigena_S37_bc37__testmultiplegenomes.RAST.CDS.1160.
- 1,2-Diacyl-sn-glycerol (dioctadec-11-enoyl, n-C18:1) + ATP => ADP + H+ + 1,2-dioctadec-11-enoyl-sn-glycerol 3-phosphate in the cytosol. diacylglycerol kinase (n-C18:1), encoded by Lelliottia_amnigena_S37_bc37__testmultiplegenomes.RAST.CDS.1320.
- sn-Glycero-3-phosphocholine + H2O => Choline + Glycerol 3-phosphate + H+ in the cytosol. Glycerophosphodiester Phosphodiesterase (Glycerophosphocholine) (EC 3.1.4.2, 3.1.4.46), encoded by Lelliottia_amnigena_S37_bc37__testmultiplegenomes.RAST.CDS.2208.
- Glycerophosphoserine + H2O => Glycerol 3-phosphate + H+ + L-serine in the cytosol. Glycerophosphodiester phosphodiesterase (Glycerophosphoserine) (EC 3.1.4.46), encoded by Lelliottia_amnigena_S37_bc37__testmultiplegenomes.RAST.CDS.2208.
- CDP-1,2-dianteisopentadecanoylglycerol (12-methyl-tetradecanoyl, anteiso-C15) + L-serine => CMP + H+ + Phosphatidylserine (12-methyl-tetradecanoyl, anteiso-C15) in the cytosol. anteisopentadecanoyl-CDPdiacylglycerol-serine O-phosphatidyltransferase, encoded by Lelliottia_amnigena_S37_bc37__testmultiplegenomes.RAST.CDS.5394.
- H+ + Phosphatidylserine (12-methyl-tetradecanoyl, anteiso-C15) => CO2 + Phosphatidylethanolamine (12-methyl-tetradecanoyl, anteiso-C15) in the cytosol. anteisopentadecanoyl-phosphatidylserine decarboxylase, encoded by Lelliottia_amnigena_S37_bc37__testmultiplegenomes.RAST.CDS.1160.
- CDP-1,2-dianteisoheptadecanoylglycerol (14-methyl-hexadecanoyl, anteiso-C17) + L-serine => CMP + H+ + Phosphatidylserine (14-methyl-hexadecanoyl, anteiso-C17) in the cytosol. anteisoheptadecanoyl-CDPdiacylglycerol-serine O-phosphatidyltransferase, encoded by Lelliottia_amnigena_S37_bc37__testmultiplegenomes.RAST.CDS.5394.
- H+ + Phosphatidylserine (14-methyl-hexadecanoyl, anteiso-C17) => CO2 + Phosphatidylethanolamine (14-methyl-hexadecanoyl, anteiso-C17) in the cytosol. anteisoheptadecanoyl-phosphatidylserine decarboxylase, encoded by Lelliottia_amnigena_S37_bc37__testmultiplegenomes.RAST.CDS.1160.
- CDP-1,2-diisotetradecanoylglycerol (12-methyl-tridecanoyl, iso-C14) + L-serine => CMP + H+ + Phosphatidylserine (12-methyl-tridecanoyl, iso-C14) in the cytosol. isotetradecanoyl-CDPdiacylglycerol-serine O-phosphatidyltransferase, encoded by Lelliottia_amnigena_S37_bc37__testmultiplegenomes.RAST.CDS.5394.
- H+ + Phosphatidylserine (12-methyl-tridecanoyl, iso-C14) => CO2 + Phosphatidylethanolamine (12-methyl-tridecanoyl, iso-C14) in the cytosol. isotetradecanoyl-phosphatidylserine decarboxylase, encoded by Lelliottia_amnigena_S37_bc37__testmultiplegenomes.RAST.CDS.1160.
- CDP-1,2-diisopentadecanoylglycerol (13-methyl-tetradecanoyl, iso-C15) + L-serine => CMP + H+ + Phosphatidylserine (13-methyl-tetradecanoyl, iso-C15) in the cytosol. isopentadecanoyl-CDPdiacylglycerol-serine O-phosphatidyltransferase, encoded by Lelliottia_amnigena_S37_bc37__testmultiplegenomes.RAST.CDS.5394.
- H+ + Phosphatidylserine (13-methyl-tetradecanoyl, iso-C15) => CO2 + Phosphatidylethanolamine (13-methyl-tetradecanoyl, iso-C15) in the cytosol. isopentadecanoyl-phosphatidylserine decarboxylase, encoded by Lelliottia_amnigena_S37_bc37__testmultiplegenomes.RAST.CDS.1160.
- CDP-1,2-diisohexadecanoylglycerol (14-methyl-pentadecanoyl, iso-C16) + L-serine => CMP + H+ + Phosphatidylserine (14-methyl-pentadecanoyl, iso-C16) in the cytosol. isohexadecanoyl-CDPdiacylglycerol-serine O-phosphatidyltransferase, encoded by Lelliottia_amnigena_S37_bc37__testmultiplegenomes.RAST.CDS.5394.
- H+ + Phosphatidylserine (14-methyl-pentadecanoyl, iso-C16) => CO2 + Phosphatidylethanolamine (14-methyl-pentadecanoyl, iso-C16) in the cytosol. isohexadecanoyl-phosphatidylserine decarboxylase, encoded by Lelliottia_amnigena_S37_bc37__testmultiplegenomes.RAST.CDS.1160.
- CDP-1,2-diisoheptadecanoylglycerol (15-methyl-hexadecanoyl, iso-C17) + L-serine => CMP + H+ + Phosphatidylserine (15-methyl-hexadecanoyl, iso-C17) in the cytosol. isoheptadecanoyl-CDPdiacylglycerol-serine O-phosphatidyltransferase, encoded by Lelliottia_amnigena_S37_bc37__testmultiplegenomes.RAST.CDS.5394.
- H+ + Phosphatidylserine (15-methyl-hexadecanoyl, iso-C17) => CO2 + Phosphatidylethanolamine (15-methyl-hexadecanoyl, iso-C17) in the cytosol. isoheptadecanoyl-phosphatidylserine decarboxylase, encoded by Lelliottia_amnigena_S37_bc37__testmultiplegenomes.RAST.CDS.1160.
- 1,2-Dianteisoheptadecanoyl-sn-glycerol + ATP => ADP + H+ + 1,2-dianteisoheptadecanoyl-sn-glycerol 3-phosphate (14-methyl-hexadecanoyl, anteiso-C17) in the cytosol. anteisoheptadecanoyl-Diacylglycerol kinase, encoded by Lelliottia_amnigena_S37_bc37__testmultiplegenomes.RAST.CDS.1320.
- CTP + H+ + 1,2-dianteisoheptadecanoyl-sn-glycerol 3-phosphate (14-methyl-hexadecanoyl, anteiso-C17) => CDP-1,2-dianteisoheptadecanoylglycerol (14-methyl-hexadecanoyl, anteiso-C17) + Diphosphate in the cytosol. anteisoheptadecanoyl-phosphatidate cytidylyltransferase, encoded by Lelliottia_amnigena_S37_bc37__testmultiplegenomes.RAST.CDS.591.
- 1,2-Dianteisopentadecanoyl-sn-glycerol + ATP => ADP + H+ + 1,2-dianteisopentadecanoyl-sn-glycerol 3-phosphate (12-methyl-tetradecanoyl, anteiso-C15) in the cytosol. anteisopentadecanoyl-Diacylglycerol kinase, encoded by Lelliottia_amnigena_S37_bc37__testmultiplegenomes.RAST.CDS.1320.
- CTP + H+ + 1,2-dianteisopentadecanoyl-sn-glycerol 3-phosphate (12-methyl-tetradecanoyl, anteiso-C15) => CDP-1,2-dianteisopentadecanoylglycerol (12-methyl-tetradecanoyl, anteiso-C15) + Diphosphate in the cytosol. anteisopentadecanoyl-phosphatidate cytidylyltransferase, encoded by Lelliottia_amnigena_S37_bc37__testmultiplegenomes.RAST.CDS.591.
- 1,2-Diisoheptadecanoyl-sn-glycerol + ATP => ADP + H+ + 1,2-diisoheptadecanoyl-sn-glycerol 3-phosphate (15-methyl-hexadecanoyl, iso-C17) in the cytosol. isoheptadecanoyl-Diacylglycerol kinase, encoded by Lelliottia_amnigena_S37_bc37__testmultiplegenomes.RAST.CDS.1320.
- CTP + H+ + 1,2-diisoheptadecanoyl-sn-glycerol 3-phosphate (15-methyl-hexadecanoyl, iso-C17) => CDP-1,2-diisoheptadecanoylglycerol (15-methyl-hexadecanoyl, iso-C17) + Diphosphate in the cytosol. isoheptadecanoyl-phosphatidate cytidylyltransferase, encoded by Lelliottia_amnigena_S37_bc37__testmultiplegenomes.RAST.CDS.591.
- 1,2-Diisohexadecanoyl-sn-glycerol + ATP => ADP + H+ + 1,2-diisohexadecanoyl-sn-glycerol 3-phosphate (14-methyl-pentadecanoyl, iso-C16) in the cytosol. isohexadecanoyl-Diacylglycerol kinase, encoded by Lelliottia_amnigena_S37_bc37__testmultiplegenomes.RAST.CDS.1320.
- CTP + H+ + 1,2-diisohexadecanoyl-sn-glycerol 3-phosphate (14-methyl-pentadecanoyl, iso-C16) => CDP-1,2-diisohexadecanoylglycerol (14-methyl-pentadecanoyl, iso-C16) + Diphosphate in the cytosol. isohexadecanoyl-phosphatidate cytidylyltransferase, encoded by Lelliottia_amnigena_S37_bc37__testmultiplegenomes.RAST.CDS.591.
- 1,2-Diisopentadecanoyl-sn-glycerol + ATP => ADP + H+ + 1,2-diisopentadecanoyl-sn-glycerol 3-phosphate (13-methyl-tetradecanoyl, iso-C15) in the cytosol. isopentadecanoyl-Diacylglycerol kinase, encoded by Lelliottia_amnigena_S37_bc37__testmultiplegenomes.RAST.CDS.1320.
- CTP + H+ + 1,2-diisopentadecanoyl-sn-glycerol 3-phosphate (13-methyl-tetradecanoyl, iso-C15) => CDP-1,2-diisopentadecanoylglycerol (13-methyl-tetradecanoyl, iso-C15) + Diphosphate in the cytosol. isopentadecanoyl-phosphatidate cytidylyltransferase, encoded by Lelliottia_amnigena_S37_bc37__testmultiplegenomes.RAST.CDS.591.
- 1,2-Diisotetradecanoyl-sn-glycerol + ATP => ADP + H+ + 1,2-diisotetradecanoyl-sn-glycerol 3-phosphate (12-methyl-tridecanoyl, iso-C14) in the cytosol. isotetradecanoyl-Diacylglycerol kinase, encoded by Lelliottia_amnigena_S37_bc37__testmultiplegenomes.RAST.CDS.1320.
- CTP + H+ + 1,2-diisotetradecanoyl-sn-glycerol 3-phosphate (12-methyl-tridecanoyl, iso-C14) => CDP-1,2-diisotetradecanoylglycerol (12-methyl-tridecanoyl, iso-C14) + Diphosphate in the cytosol. isotetradecanoyl-phosphatidate cytidylyltransferase, encoded by Lelliottia_amnigena_S37_bc37__testmultiplegenomes.RAST.CDS.591.
- 1-Acyl-sn-glycero-3-phosphoethanolamine (n-C12:0) + H2O => laurate + sn-Glycero-3-phosphoethanolamine + H+ in the cytosol. Lysophospholipase L1 (2-acylglycerophosphoethanolamine, n-C12:0), encoded by Lelliottia_amnigena_S37_bc37__testmultiplegenomes.RAST.CDS.1968 or Lelliottia_amnigena_S37_bc37__testmultiplegenomes.RAST.CDS.1969 or Lelliottia_amnigena_S37_bc37__testmultiplegenomes.RAST.CDS.1970.
- sn-Glycero-3-phosphoethanolamine + H2O => Ethanolamine + Glycerol 3-phosphate + H+ in the cytosol. Glycerophosphodiester phosphodiesterase (Glycerophosphoethanolamine) (EC 3.1.4.2, 3.1.4.46), encoded by Lelliottia_amnigena_S37_bc37__testmultiplegenomes.RAST.CDS.2208.
- 1-Acyl-sn-glycero-3-phosphoethanolamine (n-C14:0) + H2O => sn-Glycero-3-phosphoethanolamine + H+ + tetradecanoate (n-C14:0) in the cytosol. Lysophospholipase L1 (2-acylglycerophosphoethanolamine, n-C14:0), encoded by Lelliottia_amnigena_S37_bc37__testmultiplegenomes.RAST.CDS.1969 or Lelliottia_amnigena_S37_bc37__testmultiplegenomes.RAST.CDS.1970 or Lelliottia_amnigena_S37_bc37__testmultiplegenomes.RAST.CDS.1968.
- 1-Acyl-sn-glycero-3-phosphoethanolamine (n-C14:1) + H2O => sn-Glycero-3-phosphoethanolamine + H+ + tetradecenoate (n-C14:1) in the cytosol. Lysophospholipase L1 (2-acylglycerophosphoethanolamine, n-C14:1), encoded by Lelliottia_amnigena_S37_bc37__testmultiplegenomes.RAST.CDS.1970 or Lelliottia_amnigena_S37_bc37__testmultiplegenomes.RAST.CDS.1969 or Lelliottia_amnigena_S37_bc37__testmultiplegenomes.RAST.CDS.1968.
- 1-Acyl-sn-glycero-3-phosphoethanolamine (n-C16:0) + H2O => sn-Glycero-3-phosphoethanolamine + H+ + Hexadecanoate (n-C16:0) in the cytosol. Lysophospholipase L1 (2-acylglycerophosphoethanolamine, n-C16:0), encoded by Lelliottia_amnigena_S37_bc37__testmultiplegenomes.RAST.CDS.1968 or Lelliottia_amnigena_S37_bc37__testmultiplegenomes.RAST.CDS.1970 or Lelliottia_amnigena_S37_bc37__testmultiplegenomes.RAST.CDS.1969.
- 1-Acyl-sn-glycero-3-phosphoethanolamine (n-C16:1) + H2O => sn-Glycero-3-phosphoethanolamine + H+ + Hexadecenoate (n-C16:1) in the cytosol. Lysophospholipase L1 (2-acylglycerophosphoethanolamine, n-C16:1), encoded by Lelliottia_amnigena_S37_bc37__testmultiplegenomes.RAST.CDS.1970 or Lelliottia_amnigena_S37_bc37__testmultiplegenomes.RAST.CDS.1969 or Lelliottia_amnigena_S37_bc37__testmultiplegenomes.RAST.CDS.1968.
- 1-Acyl-sn-glycero-3-phosphoglycerol (n-C12:0) + H2O => laurate + Glycerophosphoglycerol + H+ in the cytosol. Lysophospholipase L1 (2-acylglycerophosphoglycerol, n-C12:0), encoded by Lelliottia_amnigena_S37_bc37__testmultiplegenomes.RAST.CDS.1969 or Lelliottia_amnigena_S37_bc37__testmultiplegenomes.RAST.CDS.1970 or Lelliottia_amnigena_S37_bc37__testmultiplegenomes.RAST.CDS.1968.
- Glycerophosphoglycerol + H2O => Glycerol 3-phosphate + Glycerol + H+ in the cytosol. Glycerophosphodiester phosphodiesterase (Glycerophosphoglycerol) (EC 3.1.4.46), encoded by Lelliottia_amnigena_S37_bc37__testmultiplegenomes.RAST.CDS.2208.
- 1-Acyl-sn-glycero-3-phosphoglycerol (n-C14:0) + H2O => Glycerophosphoglycerol + H+ + tetradecanoate (n-C14:0) in the cytosol. Lysophospholipase L1 (2-acylglycerophosphoglycerol, n-C14:0), encoded by Lelliottia_amnigena_S37_bc37__testmultiplegenomes.RAST.CDS.1968 or Lelliottia_amnigena_S37_bc37__testmultiplegenomes.RAST.CDS.1970 or Lelliottia_amnigena_S37_bc37__testmultiplegenomes.RAST.CDS.1969.
- 1-Acyl-sn-glycero-3-phosphoglycerol (n-C14:1) + H2O => Glycerophosphoglycerol + H+ + tetradecenoate (n-C14:1) in the cytosol. Lysophospholipase L1 (2-acylglycerophosphoglycerol, n-C14:1), encoded by Lelliottia_amnigena_S37_bc37__testmultiplegenomes.RAST.CDS.1968 or Lelliottia_amnigena_S37_bc37__testmultiplegenomes.RAST.CDS.1970 or Lelliottia_amnigena_S37_bc37__testmultiplegenomes.RAST.CDS.1969.
- 1-Acyl-sn-glycero-3-phosphoglycerol (n-C16:0) + H2O => Glycerophosphoglycerol + H+ + Hexadecanoate (n-C16:0) in the cytosol. Lysophospholipase L1 (2-acylglycerophosphoglycerol, n-C16:0), encoded by Lelliottia_amnigena_S37_bc37__testmultiplegenomes.RAST.CDS.1968 or Lelliottia_amnigena_S37_bc37__testmultiplegenomes.RAST.CDS.1969 or Lelliottia_amnigena_S37_bc37__testmultiplegenomes.RAST.CDS.1970.
- 1-Acyl-sn-glycero-3-phosphoglycerol (n-C16:1) + H2O => Glycerophosphoglycerol + H+ + Hexadecenoate (n-C16:1) in the cytosol. Lysophospholipase L1 (2-acylglycerophosphoglycerol, n-C16:1), encoded by Lelliottia_amnigena_S37_bc37__testmultiplegenomes.RAST.CDS.1968 or Lelliottia_amnigena_S37_bc37__testmultiplegenomes.RAST.CDS.1970 or Lelliottia_amnigena_S37_bc37__testmultiplegenomes.RAST.CDS.1969.
- 1-Acyl-sn-glycero-3-phosphoglycerol (n-C18:0) + H2O => Glycerophosphoglycerol + H+ + octadecanoate (n-C18:0) in the cytosol. Lysophospholipase L1 (2-acylglycerophosphoglycerol, n-C18:0), encoded by Lelliottia_amnigena_S37_bc37__testmultiplegenomes.RAST.CDS.1968 or Lelliottia_amnigena_S37_bc37__testmultiplegenomes.RAST.CDS.1970 or Lelliottia_amnigena_S37_bc37__testmultiplegenomes.RAST.CDS.1969.
- 1-Acyl-sn-glycero-3-phosphoglycerol (n-C18:1) + H2O => Glycerophosphoglycerol + H+ + octadecenoate (n-C18:1) in the cytosol. Lysophospholipase L1 (2-acylglycerophosphoglycerol, n-C18:1), encoded by Lelliottia_amnigena_S37_bc37__testmultiplegenomes.RAST.CDS.1968 or Lelliottia_amnigena_S37_bc37__testmultiplegenomes.RAST.CDS.1969 or Lelliottia_amnigena_S37_bc37__testmultiplegenomes.RAST.CDS.1970.
- 2-dodecanoyl-sn-glycerol 3-phosphate + H2O => laurate + Glycerol 3-phosphate + 2 H+ in the cytosol. Lysophospholipase L2 (2-acylglycerophosphotidate, n-C12:0) (EC 3.1.1.5), encoded by Lelliottia_amnigena_S37_bc37__testmultiplegenomes.RAST.CDS.1969 or Lelliottia_amnigena_S37_bc37__testmultiplegenomes.RAST.CDS.1970 or Lelliottia_amnigena_S37_bc37__testmultiplegenomes.RAST.CDS.1968.
- 2-tetradecanoyl-sn-glycerol 3-phosphate + H2O => Glycerol 3-phosphate + 2 H+ + tetradecanoate (n-C14:0) in the cytosol. Lysophospholipase L2 (2-acylglycerophosphotidate, n-C14:0) (EC 3.1.1.5), encoded by Lelliottia_amnigena_S37_bc37__testmultiplegenomes.RAST.CDS.1968 or Lelliottia_amnigena_S37_bc37__testmultiplegenomes.RAST.CDS.1970 or Lelliottia_amnigena_S37_bc37__testmultiplegenomes.RAST.CDS.1969.
- 2-tetradec-7-enoyl-sn-glycerol 3-phosphate + H2O => Glycerol 3-phosphate + 2 H+ + tetradecenoate (n-C14:1) in the cytosol. Lysophospholipase L2 (2-acylglycerophosphotidate, n-C14:1) (EC 3.1.1.5), encoded by Lelliottia_amnigena_S37_bc37__testmultiplegenomes.RAST.CDS.1968 or Lelliottia_amnigena_S37_bc37__testmultiplegenomes.RAST.CDS.1970 or Lelliottia_amnigena_S37_bc37__testmultiplegenomes.RAST.CDS.1969.
- 2-hexadecanoyl-sn-glycerol 3-phosphate + H2O => Glycerol 3-phosphate + 2 H+ + Hexadecanoate (n-C16:0) in the cytosol. Lysophospholipase L2 (2-acylglycerophosphotidate, n-C16:0) (EC 3.1.1.5), encoded by Lelliottia_amnigena_S37_bc37__testmultiplegenomes.RAST.CDS.1970 or Lelliottia_amnigena_S37_bc37__testmultiplegenomes.RAST.CDS.1969 or Lelliottia_amnigena_S37_bc37__testmultiplegenomes.RAST.CDS.1968.
- 2-hexadec-9-enoyl-sn-glycerol 3-phosphate + H2O => Glycerol 3-phosphate + 2 H+ + Hexadecenoate (n-C16:1) in the cytosol. Lysophospholipase L2 (2-acylglycerophosphotidate, n-C16:1), encoded by Lelliottia_amnigena_S37_bc37__testmultiplegenomes.RAST.CDS.1968 or Lelliottia_amnigena_S37_bc37__testmultiplegenomes.RAST.CDS.1970 or Lelliottia_amnigena_S37_bc37__testmultiplegenomes.RAST.CDS.1969.
- 2-octadec-11-enoyl-sn-glycerol 3-phosphate + H2O => Glycerol 3-phosphate + 2 H+ + octadecenoate (n-C18:1) in the cytosol. Lysophospholipase L2 (2-acylglycerophosphotidate, n-C18:1), encoded by Lelliottia_amnigena_S37_bc37__testmultiplegenomes.RAST.CDS.1970 or Lelliottia_amnigena_S37_bc37__testmultiplegenomes.RAST.CDS.1969 or Lelliottia_amnigena_S37_bc37__testmultiplegenomes.RAST.CDS.1968.
- 2-Acyl-sn-glycero-3-phosphoethanolamine (n-C12:0) + H2O => laurate + sn-Glycero-3-phosphoethanolamine + H+ in the cytosol. Lysophospholipase L2 (2-acylglycerophosphoethanolamine, n-C12:0), encoded by Lelliottia_amnigena_S37_bc37__testmultiplegenomes.RAST.CDS.1968 or Lelliottia_amnigena_S37_bc37__testmultiplegenomes.RAST.CDS.1970 or Lelliottia_amnigena_S37_bc37__testmultiplegenomes.RAST.CDS.1969.
- 2-Acyl-sn-glycero-3-phosphoethanolamine (n-C14:0) + H2O => sn-Glycero-3-phosphoethanolamine + H+ + tetradecanoate (n-C14:0) in the cytosol. Lysophospholipase L2 (2-acylglycerophosphoethanolamine, n-C14:0), encoded by Lelliottia_amnigena_S37_bc37__testmultiplegenomes.RAST.CDS.1968 or Lelliottia_amnigena_S37_bc37__testmultiplegenomes.RAST.CDS.1970 or Lelliottia_amnigena_S37_bc37__testmultiplegenomes.RAST.CDS.1969.
- 2-Acyl-sn-glycero-3-phosphoethanolamine (n-C14:1) + H2O => sn-Glycero-3-phosphoethanolamine + H+ + tetradecenoate (n-C14:1) in the cytosol. Lysophospholipase L2 (2-acylglycerophosphoethanolamine, n-C14:1), encoded by Lelliottia_amnigena_S37_bc37__testmultiplegenomes.RAST.CDS.1968 or Lelliottia_amnigena_S37_bc37__testmultiplegenomes.RAST.CDS.1969 or Lelliottia_amnigena_S37_bc37__testmultiplegenomes.RAST.CDS.1970.
- 2-Acyl-sn-glycero-3-phosphoethanolamine (n-C16:0) + H2O => sn-Glycero-3-phosphoethanolamine + H+ + Hexadecanoate (n-C16:0) in the cytosol. Lysophospholipase L2 (2-acylglycerophosphoethanolamine, n-C16:0) (EC 3.1.1.5), encoded by Lelliottia_amnigena_S37_bc37__testmultiplegenomes.RAST.CDS.1968 or Lelliottia_amnigena_S37_bc37__testmultiplegenomes.RAST.CDS.1970 or Lelliottia_amnigena_S37_bc37__testmultiplegenomes.RAST.CDS.1969.
- 2-Acyl-sn-glycero-3-phosphoethanolamine (n-C16:1) + H2O => sn-Glycero-3-phosphoethanolamine + H+ + Hexadecenoate (n-C16:1) in the cytosol. Lysophospholipase L2 (2-acylglycerophosphoethanolamine, n-C16:1), encoded by Lelliottia_amnigena_S37_bc37__testmultiplegenomes.RAST.CDS.1969 or Lelliottia_amnigena_S37_bc37__testmultiplegenomes.RAST.CDS.1970 or Lelliottia_amnigena_S37_bc37__testmultiplegenomes.RAST.CDS.1968.
- 2-Acyl-sn-glycero-3-phosphoethanolamine (n-C18:0) + H2O => sn-Glycero-3-phosphoethanolamine + H+ + octadecanoate (n-C18:0) in the cytosol. Lysophospholipase L2 (2-acylglycerophosphoethanolamine, n-C18:0) (EC 3.1.1.5), encoded by Lelliottia_amnigena_S37_bc37__testmultiplegenomes.RAST.CDS.1970 or Lelliottia_amnigena_S37_bc37__testmultiplegenomes.RAST.CDS.1969 or Lelliottia_amnigena_S37_bc37__testmultiplegenomes.RAST.CDS.1968.
- 2-Acyl-sn-glycero-3-phosphoethanolamine (n-C18:1) + H2O => sn-Glycero-3-phosphoethanolamine + H+ + octadecenoate (n-C18:1) in the cytosol. Lysophospholipase L2 (2-acylglycerophosphoethanolamine, n-C18:1), encoded by Lelliottia_amnigena_S37_bc37__testmultiplegenomes.RAST.CDS.1968 or Lelliottia_amnigena_S37_bc37__testmultiplegenomes.RAST.CDS.1970 or Lelliottia_amnigena_S37_bc37__testmultiplegenomes.RAST.CDS.1969.
- 2-Acyl-sn-glycero-3-phosphoglycerol (n-C12:0) + H2O => laurate + Glycerophosphoglycerol + H+ in the cytosol. Lysophospholipase L2 (2-acylglycerophosphoglycerol, n-C12:0), encoded by Lelliottia_amnigena_S37_bc37__testmultiplegenomes.RAST.CDS.1968 or Lelliottia_amnigena_S37_bc37__testmultiplegenomes.RAST.CDS.1970 or Lelliottia_amnigena_S37_bc37__testmultiplegenomes.RAST.CDS.1969.
- 2-Acyl-sn-glycero-3-phosphoglycerol (n-C14:0) + H2O => Glycerophosphoglycerol + H+ + tetradecanoate (n-C14:0) in the cytosol. Lysophospholipase L2 (2-acylglycerophosphoglycerol, n-C14:0), encoded by Lelliottia_amnigena_S37_bc37__testmultiplegenomes.RAST.CDS.1970 or Lelliottia_amnigena_S37_bc37__testmultiplegenomes.RAST.CDS.1969 or Lelliottia_amnigena_S37_bc37__testmultiplegenomes.RAST.CDS.1968.
- 2-Acyl-sn-glycero-3-phosphoglycerol (n-C14:1) + H2O => Glycerophosphoglycerol + H+ + tetradecenoate (n-C14:1) in the cytosol. Lysophospholipase L2 (2-acylglycerophosphoglycerol, n-C14:1), encoded by Lelliottia_amnigena_S37_bc37__testmultiplegenomes.RAST.CDS.1969 or Lelliottia_amnigena_S37_bc37__testmultiplegenomes.RAST.CDS.1970 or Lelliottia_amnigena_S37_bc37__testmultiplegenomes.RAST.CDS.1968.
- 2-Acyl-sn-glycero-3-phosphoglycerol (n-C16:0) + H2O => Glycerophosphoglycerol + H+ + Hexadecanoate (n-C16:0) in the cytosol. Lysophospholipase L2 (2-acylglycerophosphoglycerol, n-C16:0), encoded by Lelliottia_amnigena_S37_bc37__testmultiplegenomes.RAST.CDS.1969 or Lelliottia_amnigena_S37_bc37__testmultiplegenomes.RAST.CDS.1970 or Lelliottia_amnigena_S37_bc37__testmultiplegenomes.RAST.CDS.1968.
- 2-Acyl-sn-glycero-3-phosphoglycerol (n-C16:1) + H2O => Glycerophosphoglycerol + H+ + Hexadecenoate (n-C16:1) in the cytosol. Lysophospholipase L2 (2-acylglycerophosphoglycerol, n-C16:1), encoded by Lelliottia_amnigena_S37_bc37__testmultiplegenomes.RAST.CDS.1968 or Lelliottia_amnigena_S37_bc37__testmultiplegenomes.RAST.CDS.1969 or Lelliottia_amnigena_S37_bc37__testmultiplegenomes.RAST.CDS.1970.
- 2-Acyl-sn-glycero-3-phosphoglycerol (n-C18:0) + H2O => Glycerophosphoglycerol + H+ + octadecanoate (n-C18:0) in the cytosol. Lysophospholipase L2 (2-acylglycerophosphoglycerol, n-C18:0), encoded by Lelliottia_amnigena_S37_bc37__testmultiplegenomes.RAST.CDS.1968 or Lelliottia_amnigena_S37_bc37__testmultiplegenomes.RAST.CDS.1969 or Lelliottia_amnigena_S37_bc37__testmultiplegenomes.RAST.CDS.1970.
- 2-Acyl-sn-glycero-3-phosphoglycerol (n-C18:1) + H2O => Glycerophosphoglycerol + H+ + octadecenoate (n-C18:1) in the cytosol. Lysophospholipase L2 (2-acylglycerophosphoglycerol, n-C18:1), encoded by Lelliottia_amnigena_S37_bc37__testmultiplegenomes.RAST.CDS.1968 or Lelliottia_amnigena_S37_bc37__testmultiplegenomes.RAST.CDS.1969 or Lelliottia_amnigena_S37_bc37__testmultiplegenomes.RAST.CDS.1970.
- Acetoacetyl-ACP + CO2 + CoA => Acetyl-CoA + H+ + Malonyl-[acyl-carrier protein] in the cytosol. Malonyl-ACP synthase, encoded by Lelliottia_amnigena_S37_bc37__testmultiplegenomes.RAST.CDS.6804 or Lelliottia_amnigena_S37_bc37__testmultiplegenomes.RAST.CDS.6803 or Lelliottia_amnigena_S37_bc37__testmultiplegenomes.RAST.CDS.6802.